One carbon pool by folate - Leptidea sinapis (Wood White)
KEGG pathway lsin00670
Organism: Leptidea sinapis (Wood White) (Eukaryotes > Animals > Insects > Lepidoptera)
Projected from a reference pathway through KEGG orthologs, so not all of it need apply to this organism.
Class: Metabolism > Metabolism of cofactors and vitamins

C1-unit interconversion, eukaryotes (module M00141, complete in this genome)
(1) Tetrahydrofolate <=> 5,10-Methylenetetrahydrofolate. 5,10-Methylenetetrahydrofolate + Glycine + H2O <=> Tetrahydrofolate + L-Serine (R00945, EC 2.1.2.1). Catalysed by glycine hydroxymethyltransferase: Shmt (126979216).
(2) 5,10-Methylenetetrahydrofolate <=> 5,10-Methenyltetrahydrofolate. 5,10-Methylenetetrahydrofolate + NADP+ <=> 5,10-Methenyltetrahydrofolate + NADPH (R01220, EC 1.5.1.5). Catalysed by methylenetetrahydrofolate dehydrogenase (NADP+) / methenyltetrahydrofolate cyclohydrolase / formyltetrahydrofolate synthetase: pug (126972530). Alternatively: 5,10-Methylenetetrahydrofolate + NAD+ <=> 5,10-Methenyltetrahydrofolate + NADH (R01218, EC 1.5.1.15). Catalysed by methylenetetrahydrofolate dehydrogenase(NAD+) / 5,10-methenyltetrahydrofolate cyclohydrolase: Nmdmc (126967572).
(3) 5,10-Methenyltetrahydrofolate <=> 10-Formyltetrahydrofolate. 5,10-Methenyltetrahydrofolate + H2O <=> 10-Formyltetrahydrofolate + H+ (R01655, EC 3.5.4.9). Catalysed by methylenetetrahydrofolate dehydrogenase (NADP+) / methenyltetrahydrofolate cyclohydrolase / formyltetrahydrofolate synthetase: pug; methylenetetrahydrofolate dehydrogenase(NAD+) / 5,10-methenyltetrahydrofolate cyclohydrolase: Nmdmc.
(4) 10-Formyltetrahydrofolate <=> Tetrahydrofolate. Tetrahydrofolate + Formate + ATP <=> ADP + Orthophosphate + 10-Formyltetrahydrofolate (R00943, EC 6.3.4.3). Catalysed by methylenetetrahydrofolate dehydrogenase (NADP+) / methenyltetrahydrofolate cyclohydrolase / formyltetrahydrofolate synthetase: pug.

Methionine degradation (module M00035, complete in this genome)
(1) L-Methionine => S-Adenosyl-L-methionine. Orthophosphate + Diphosphate + S-Adenosyl-L-methionine <=> ATP + L-Methionine + H2O (R00177, EC 2.5.1.6). Catalysed by S-adenosylmethionine synthetase: Sam-S (126965049).
(2) S-Adenosyl-L-methionine => S-Adenosyl-L-homocysteine. S-Adenosyl-L-methionine + DNA cytosine <=> S-Adenosyl-L-homocysteine + 5-Methylcytosine in DNA (R04858, EC 2.1.1.37). Catalysed by DNA (cytosine-5)-methyltransferase 1: Dnmt1 (126966221).
(3) S-Adenosyl-L-homocysteine => L-Homocysteine. S-Adenosyl-L-homocysteine + H2O <=> Adenosine + L-Homocysteine (R00192, EC 3.13.2.1). Catalysed by adenosylhomocysteinase: Ahcy (126968949), AhcyL1 (126971385).
(4) L-Serine + L-Homocysteine => L-Cystathionine. L-Serine + L-Homocysteine <=> L-Cystathionine + H2O (R01290, EC 4.2.1.22). Catalysed by cystathionine beta-synthase: 126972540.

Further reactions
  Sarcosine => Glycine. Sarcosine + Tetrahydrofolate + Electron-transferring flavoprotein <=> Glycine + 5,10-Methylenetetrahydrofolate + Reduced electron-transferring flavoprotein (R00611, EC 1.5.8.3). Catalysed by sarcosine dehydrogenase: Sardh (126965660).
  L-Cystathionine => L-Cysteine. L-Cystathionine + H2O <=> L-Cysteine + Ammonia + 2-Oxobutanoate (R01001, EC 4.4.1.1). Catalysed by cystathionine gamma-lyase: 126966596, Cth (126966597).
  Betaine aldehyde => Betaine. Betaine aldehyde + NAD+ + H2O <=> Betaine + NADH + 2 H+ (R02565, EC 1.2.1.8). Catalysed by aldehyde dehydrogenase family 7 member A1: Aldh7A1 (126969069).
  Betaine aldehyde => Betaine. Betaine aldehyde + NADP+ + H2O <=> Betaine + NADPH + 2 H+ (R02566, EC 1.2.1.8). Catalysed by aldehyde dehydrogenase family 7 member A1: Aldh7A1.
  Tetrahydrofolate <=> 5,10-Methylenetetrahydrofolate. [Protein]-S8-aminomethyldihydrolipoyllysine + Tetrahydrofolate <=> Dihydrolipoylprotein + 5,10-Methylenetetrahydrofolate + Ammonia (R04125, EC 2.1.2.10). Catalysed by glycine cleavage system T protein (aminomethyltransferase): 126970523.
  5,10-Methylenetetrahydrofolate <=> Dihydrofolate. dUMP + 5,10-Methylenetetrahydrofolate <=> Dihydrofolate + dTMP (R02101, EC 2.1.1.45). Catalysed by thymidylate synthase: Tyms (126970468).
  Dihydrofolate <=> Tetrahydrofolate. Tetrahydrofolate + NAD+ <=> Dihydrofolate + NADH + H+ (R00936, EC 1.5.1.3). Catalysed by dihydrofolate reductase: Dhfr (126975395), 126978730.
  Dihydrofolate <=> Tetrahydrofolate. Tetrahydrofolate + NADP+ <=> Dihydrofolate + NADPH + H+ (R00939, EC 1.5.1.3). Catalysed by dihydrofolate reductase: Dhfr, 126978730.
  5,10-Methenyltetrahydrofolate => Folinic acid. Folinic acid <=> 5,10-Methenyltetrahydrofolate + H2O (R02300, EC 2.1.2.10). Catalysed by glycine cleavage system T protein (aminomethyltransferase): 126970523.
  Folinic acid => 5,10-Methenyltetrahydrofolate. ATP + Folinic acid + H+ <=> ADP + Orthophosphate + 5,10-Methenyltetrahydrofolate (R02301, EC 6.3.3.2). Catalysed by 5-formyltetrahydrofolate cyclo-ligase: Mthfs (126972118).
  5,10-Methenyltetrahydrofolate => Tetrahydrofolate. 5'-Phosphoribosylglycinamide + 5,10-Methenyltetrahydrofolate + H2O <=> 5'-Phosphoribosyl-N-formylglycinamide + Tetrahydrofolate (R04326, EC 2.1.2.2). Catalysed by phosphoribosylamine--glycine ligase / phosphoribosylglycinamide formyltransferase / phosphoribosylformylglycinamidine cyclo-ligase: Gart (126972745).
  10-Formyltetrahydrofolate => Tetrahydrofolate. 10-Formyltetrahydrofolate + NADP+ + H2O <=> Tetrahydrofolate + CO2 + NADPH + H+ (R00941, EC 1.5.1.6). Catalysed by formyltetrahydrofolate dehydrogenase: 126974171.
  10-Formyltetrahydrofolate <=> Tetrahydrofolate. 10-Formyltetrahydrofolate + 5'-Phosphoribosylglycinamide <=> Tetrahydrofolate + 5'-Phosphoribosyl-N-formylglycinamide (R04325, EC 2.1.2.2). Catalysed by phosphoribosylamine--glycine ligase / phosphoribosylglycinamide formyltransferase / phosphoribosylformylglycinamidine cyclo-ligase: Gart.
  10-Formyltetrahydrofolate <=> Tetrahydrofolate. 10-Formyltetrahydrofolate + 1-(5'-Phosphoribosyl)-5-amino-4-imidazolecarboxamide <=> Tetrahydrofolate + 1-(5'-Phosphoribosyl)-5-formamido-4-imidazolecarboxamide (R04560, EC 2.1.2.3). Catalysed by phosphoribosylaminoimidazolecarboxamide formyltransferase / IMP cyclohydrolase: 126964826.
  Glycine + S-Adenosyl-L-methionine => Sarcosine + S-Adenosyl-L-homocysteine. S-Adenosyl-L-methionine + Glycine <=> S-Adenosyl-L-homocysteine + Sarcosine (R00367, EC 2.1.1.20). Catalysed by glycine N-methyltransferase: 126977108.
  L-Homocysteine => L-Methionine. S-Methyl-L-methionine + L-Homocysteine <=> 2 L-Methionine (R11063, EC 2.1.1.10). Catalysed by homocysteine S-methyltransferase: 126972835, 126977992.
  Folate => Tetrahydrofolate. Tetrahydrofolate + 2 NAD+ <=> Folate + 2 NADH + 2 H+ (R00937, EC 1.5.1.3). Catalysed by dihydrofolate reductase: Dhfr, 126978730.
  Folate => Tetrahydrofolate. Tetrahydrofolate + 2 NADP+ <=> Folate + 2 NADPH + 2 H+ (R00940, EC 1.5.1.3). Catalysed by dihydrofolate reductase: Dhfr, 126978730.
  Folate <=> Dihydrofolate. Dihydrofolate + NAD+ <=> Folate + NADH + H+ (R02235, EC 1.5.1.3). Catalysed by dihydrofolate reductase: Dhfr, 126978730.
  Folate <=> Dihydrofolate. Dihydrofolate + NADP+ <=> Folate + NADPH + H+ (R02236, EC 1.5.1.3). Catalysed by dihydrofolate reductase: Dhfr, 126978730.

Other genes on the map
  126968452: glycine dehydrogenase (decarboxylating), mitochondrial [K00281; EC 1.4.4.2]
  DLDH (126968209): dihydrolipoyl dehydrogenase [K00382; EC 1.8.1.4]
  ppl (126976644): glycine cleavage system H protein, mitochondrial [K02437]

Modules complete in this genome
  Methionine degradation (M00035)
  C1-unit interconversion, eukaryotes (M00141)
  Cysteine biosynthesis, homocysteine + serine => cysteine (M00338)
  Glycine cleavage system (M00621)
